L-histidine biosynthesis in Vigna radiata var. radiata

Class: Amino-acid biosynthesis. Proteins placed by automatic annotation (unreviewed entries).

Sub-pathway: L-histidine from 5-phospho-alpha-D-ribose 1-diphosphate
Step 1 of 9: ATP phosphoribosyltransferase (EC 2.4.2.17). Genes: LOC106776197 (A0A1S3VLU8)
  1-(5-phospho-beta-D-ribosyl)-ATP + diphosphate = 5-phospho-alpha-D-ribose 1-diphosphate + ATP [RHEA:18473]
Step 3 of 9: phosphoribosyl-AMP cyclohydrolase (EC 3.5.4.19); phosphoribosyl-ATP diphosphatase (EC 3.6.1.31). Genes: LOC106757648 (A0A1S3TQB1)
  1-(5-phospho-beta-D-ribosyl)-5'-AMP + H2O = 1-(5-phospho-beta-D-ribosyl)-5-[(5-phospho-beta-D-ribosylamino)methylideneamino]imidazole-4-carboxamide [RHEA:20049]
  1-(5-phospho-beta-D-ribosyl)-ATP + H2O = 1-(5-phospho-beta-D-ribosyl)-5'-AMP + diphosphate + H(+) [RHEA:22828]
Step 4 of 9: 1-(5-phosphoribosyl)-5-[(5-phosphoribosylamino)methylideneamino]imidazole-4-carboxamide isomerase (EC 5.3.1.16). Genes: LOC106760183 (A0A1S3TZD4)
  1-(5-phospho-beta-D-ribosyl)-5-[(5-phospho-beta-D-ribosylamino)methylideneamino]imidazole-4-carboxamide = 5-[(5-phospho-1-deoxy-D-ribulos-1-ylimino)methylamino]-1-(5-phospho-beta-D-ribosyl)imidazole-4-carboxamide [RHEA:15469]
Step 5 of 9: imidazole glycerol-phosphate synthase (EC 4.3.2.10); glutaminase (EC 3.5.1.2). Genes: LOC106780151 (A0A1S3W010)
  5-[(5-phospho-1-deoxy-D-ribulos-1-ylimino)methylamino]-1-(5-phospho-beta-D-ribosyl)imidazole-4-carboxamide + L-glutamine = D-erythro-1-(imidazol-4-yl)glycerol 3-phosphate + 5-amino-1-(5-phospho-beta-D-ribosyl)imidazole-4-carboxamide + L-glutamate + H(+) [RHEA:24793]
  L-glutamine + H2O = L-glutamate + NH4(+) [RHEA:15889]
Step 6 of 9: imidazoleglycerol-phosphate dehydratase (EC 4.2.1.19). Genes: LOC106754111 (A0A1S3TCR5), LOC106771046 (A0A1S3V2K9)
  D-erythro-1-(imidazol-4-yl)glycerol 3-phosphate = 3-(imidazol-4-yl)-2-oxopropyl phosphate + H2O [RHEA:11040]
Step 8 of 9: histidinol-phosphatase (EC 3.1.3.15). Genes: LOC106762079 (A0A1S3U5H9)
  L-histidinol phosphate + H2O = L-histidinol + phosphate [RHEA:14465]
Step 9 of 9: histidinol dehydrogenase (EC 1.1.1.23). Genes: LOC106752873 (A0A1S3T8N2), LOC106774562 (A0A1S3VFM7)
  L-histidinol + 2 NAD(+) + H2O = L-histidine + 2 NADH + 3 H(+) [RHEA:20641]
